One subsystem of EMBL GEMs Methylophaga aminisulfidivorans MP, a genome-scale metabolic model of Methylophaga aminisulfidivorans MP: 3 reactions and 2 genes.
The model file names no subsystems; reactions are grouped by the subsystem or pathway that their identifiers have in BiGG, VMH, KEGG or MetaCyc, so a group may be only a fragment of its pathway.

- L-Homoserine + Nicotinamide adenine dinucleotide <-> L-Aspartate 4-semialdehyde + H+ + Nicotinamide adenine dinucleotide - reduced in the cytosol. HSDx (EC 1.1.1.3), encoded by QQL60_RS09560.
- L-Allo-threonine -> Acetaldehyde + Glycine in the cytosol. L-allo-Threonine Aldolase (EC 4.1.2.5), encoded by glyA.
- L-Threonine -> Acetaldehyde + Glycine in the cytosol. Threonine aldolase (EC 4.1.2.5), encoded by glyA.

Genes: QQL60_RS09560, glyA

Subsystem: Glycine, serine, alanine, and threonine metabolism